Alzheimer's disease 4
Mus musculus, Rat Genome Database disease ontology annotations

An Alzheimer's disease that has material basis in a mutation in the presenilin-2 gene (PSEN2) on chromosome 1q42.

Identifier: DOID:0110040
Synonyms: AD4; Alzheimer's disease 4, early onset; Alzheimer's disease type 4; Alzheimer disease 4; Alzheimer disease, familial, 4; Alzheimer disease, familial4
Parent terms: is a autosomal dominant disease; is a Alzheimer's disease
Evidence codes: ISO sequence orthology

Genes annotated directly (2):
- Psen2 (presenilin 2): ISO from CTD; ISO from OMIM; ISO from ClinVar PMID:11723295
- Apoe (apolipoprotein E): ISO from CTD; ISO from ClinVar PMID:10213549
